EMBL GEMs Herbaspirillum hiltneri N3: genome-scale metabolic model of Herbaspirillum hiltneri N3
Built automatically with CarveMe from the RefSeq genome (Machado et al. 2018, PMID 30192979).

The model has 2049 reactions, 1456 metabolites and 1035 genes. Metabolites by compartment: cytosol 927, periplasm 303, extracellular space 226.
The model file names no subsystems; reactions are grouped by the subsystem or pathway that their identifiers have in BiGG, VMH, KEGG or MetaCyc, so a group may be only a fragment of its pathway.

Subsystems (reactions, genes):
- Exchange and demand reactions: 224, 0
- Transport, Inner Membrane: 202, 146
- Glycerophospholipid metabolism: 176, 21
- Transport, Outer Membrane Porin: 174, 5
- Cofactor and Prosthetic Group Biosynthesis: 137, 119
- Cell Envelope Biosynthesis: 117, 57
- Alternate Carbon Metabolism: 104, 99
- Nucleotide Salvage Pathway: 87, 69
- Transport: 72, 94
- Membrane Lipid Metabolism: 54, 30
- Lipopolysaccharide Biosynthesis / Recycling: 44, 27
- Arginine and proline metabolism: 42, 36
- Inorganic Ion Transport and Metabolism: 33, 31
- Murein Recycling: 29, 21
- Transport, Outer Membrane: 27, 8
- Oxidative Phosphorylation: 25, 35
- PHAs Metabolism: 24, 2
- Transport, extracellular: 23, 13
- Glycolysis / Gluconeogenesis: 21, 26
- Purine and Pyrimidine Biosynthesis: 20, 19
- Tyrosine, Tryptophan, and Phenylalanine Metabolism: 20, 28
- Valine, leucine, and isoleucine metabolism: 19, 28
- Histidine metabolism: 14, 15
- Cysteine Metabolism: 13, 15
- Methionine Metabolism: 13, 14
- Reactions with no subsystem: 13, 12
- Threonine and Lysine Metabolism: 13, 16
- Murein Biosynthesis: 12, 10
- Amino acids and related molecules: 12, 6
- Folate Metabolism: 12, 11
- Pentose phosphate pathway: 12, 13
- Lysine metabolism: 11, 3
- Citric Acid Cycle: 11, 16
- Carbohydrates and related molecules: 10, 6
- Membrane Metabolism: 10, 1
- Pyruvate metabolism: 9, 14
- Glycine and Serine Metabolism: 9, 13
- Alanine and Aspartate Metabolism: 8, 15
- Nitrogen metabolism: 7, 7
- Phosphate and sulfur: 7, 1
- Anaplerotic Reactions: 7, 8
- 4 hydroxyphenylacetate catabolism: 6, 2
- Lipids: 6, 4
- Vitamins and Cofactor Biosynthesis: 6, 4
- Glutamate metabolism: 6, 8
- Tyrosine metabolism: 5, 6
- Methylglyoxal Metabolism: 5, 10
- Sulfur metabolism: 4, 4
- Other Amino Acid Metabolism: 4, 3
- Valine, leucine and isoleucine degradation: 4, 4
- Glyoxylate Metabolism: 4, 6
- NAD Metabolism: 4, 3
- Glycolysis: 3, 4
- Aromatic Acid Breakdown: 3, 5
- Fatty Acid Degradation: 3, 5
- Riboflavin metabolism: 3, 4
- Nucleotides and nucleic acids: 3, 2
- Glycerolipid metabolism: 3, 5
- Glycine, serine and threonine metabolism: 3, 3
- Nucleotides: 3, 3
- Membrane bioenergetics: 3, 1
- Fatty acid activation: 3, 3
- Central Metabolism: 3, 5
- Glyoxylate and dicarboxylate metabolism: 3, 7
- Glycine, serine, alanine, and threonine metabolism: 3, 2
- 1 2 Propanediol Catabolism: 2, 1
- Propanoate metabolism: 2, 4
- Purine synthesis: 2, 1
- TCA cycle: 2, 2
- ATP-driven transport: 2, 13
- Alternate Carbon and Nitrogen source, Amines and Polyamines Metabolism: 2, 1
- Aromatic Compound degradation: 2, 0
- Butanoate metabolism: 2, 3
- cyanophycin metabolism: 2, 1
- Purine metabolism: 2, 1
- Pyrimidine metabolism: 2, 1
- Folate biosynthesis: 2, 1
- Pyrimidine catabolism: 2, 1
- Fructose and mannose metabolism: 2, 3
- Putative Transporters: 2, 1
- Glutathione metabolism: 2, 3
- Biomass and maintenance functions: 2, 3
- Amino Acid Metabolism: 2, 3
- Gluconeogenesis: 2, 3
- Respiration: 2, 2
- Pentose and glucuronate interconversions: 2, 1
- Benzoate degradation: 1, 1
- Vitamins & Cofactor Biosynthesis: 1, 1
- Transport of unknown mechanism: 1, 0
- Coenzymes and prosthetic groups: 1, 0
- Purine metabolism (De novo): 1, 2
- IMP Biosynthesis: 1, 2
- Stickland Reaction: 1, 1
- Redox Metabolism: 1, 3
- Ubiquinone Biosynthesis: 1, 1
- Cellulose Metabolism: 1, 0
- Other function: 1, 1
- Transport, ABC system: 1, 4
- Phenylacetyl-CoA pathway: 1, 0
- Fatty Acid Metabolism: 1, 0
- Fatty acid synthesis: 1, 0
- Methane metabolism: 1, 6
- Photosynthesis: 1, 0
- Calvin cycle/Pentose phosphate pathway: 1, 1
- Terpenoid backbone biosynthesis: 1, 2
- ICIT transport: 1, 1
- Polyprenyl Metabolism: 1, 1
- Inositol phosphate metabolism: 1, 1
- Inositol Metabolism: 1, 2
- Energy Metabolism: 1, 2
- Other: 1, 0
- Phenylalanine metabolism: 1, 5
- Vitamin B6 metabolism: 1, 1
- Pyridoxine Metabolism: 1, 1
- Alternate Carbon source: 1, 0
- Secondary transporters: 1, 0
- Alanine, aspartate and glutamate metabolism: 1, 1
- Oxidoreduction of electron transfer metabolites: 1, 1
- SUCC transport: 1, 1
- Cofactor and Prosthetic Group Metabolism: 1, 4
- Tryptophan metabolism: 1, 5
- UREA CYCLE: 1, 7
- Aromatic Compounds Degradation, B Ketoadipate pathway: 1, 2

Biomass reaction Biomass reaction: 0.000215957 10-Formyltetrahydrofolate + 0.497466 L-Alanine + 0.000215957 S-Adenosyl-L-methionine + 0.286451 L-Arginine + 0.233442 L-Asparagine + 0.233442 L-Aspartate + 52.4155 ATP + 0.00504062 Calcium + 0.00504062 Chloride + 0.000557809 Coenzyme A + 9.68419e-05 Co2+ + 0.129292 CTP + 0.000686609 Cu2+ + 0.0886878 L-Cysteine + 0.0253397 DATP + 0.0261638 DCTP + 0.0261638 DGTP + 0.0253397 DTTP + 0.000215957 Flavin adenine dinucleotide oxidized + 0.00650293 Fe2+ + 0.00756142 Fe3+ + 0.254849 L-Glutamine + 0.254849 L-Glutamate + 0.59329 Glycine + 0.208303 GTP + 47.0666 H2O + 0.0917461 L-Histidine + 0.281354 L-Isoleucine + 0.189029 Potassium + 0.436303 L-Leucine + 0.332324 L-Lysine + 0.148832 L-Methionine + 0.00840103 Magnesium + 0.000215957 5,10-Methylenetetrahydrofolate + 0.000669178 Mn2+ + 9.68419e-05 Menaquinol 8 + 0.00177318 Nicotinamide adenine dinucleotide + 0.000432883 Nicotinamide adenine dinucleotide phosphate + 0.179414 L-Phenylalanine + 0.214074 L-Proline + 0.000215957 Pyridoxal 5'-phosphate + 0.000215957 Riboflavin + 0.208977 L-Serine + 0.004201 Sulfate + 0.000215957 5,6,7,8-Tetrahydrofolate + 0.000215957 Thiamine diphosphate + 0.245675 L-Threonine + 0.0550478 L-Tryptophan + 0.133541 L-Tyrosine + 0.0968419 Undecaprenyl-diphospho-N-acetylmuramoyl-(N-acetylglucosamine)-L-ala-D-glu-meso-2,6-diaminopimeloyl-D-ala-D-ala + 0.139553 UTP + 0.409798 L-Valine + 0.000330231 Zinc => 52.2462 ADP + 52.2462 H+ + 52.242 Phosphate + 0.749462 Diphosphate